Citrate cycle (TCA cycle) - Dechloromonas aquae
KEGG pathway daj00020
Organism: Dechloromonas aquae (Prokaryotes > Bacteria > Betaproteobacteria > Dechloromonas)
Projected from a reference pathway through KEGG orthologs, so not all of it need apply to this organism.
Only part of this genome's gene assignments is listed here.
Class: Metabolism > Carbohydrate metabolism

Citrate cycle, second carbon oxidation, 2-oxoglutarate => oxaloacetate (module M00011, complete in this genome)
1. 2-Oxoglutarate + Enzyme N6-(lipoyl)lysine => [Dihydrolipoyllysine-residue succinyltransferase] S-succinyldihydrolipoyllysine. Reaction R00621 then R03316 or R01700.
2. [Dihydrolipoyllysine-residue succinyltransferase] S-succinyldihydrolipoyllysine <=> Succinyl-CoA + Enzyme N6-(dihydrolipoyl)lysine. Succinyl-CoA + Enzyme N6-(dihydrolipoyl)lysine <=> CoA + [Dihydrolipoyllysine-residue succinyltransferase] S-succinyldihydrolipoyllysine (R02570, EC 2.3.1.61). Catalysed by 2-oxoglutarate dehydrogenase E2 component (dihydrolipoamide succinyltransferase): odhB (VX159_10475).
3. Enzyme N6-(dihydrolipoyl)lysine <=> Enzyme N6-(lipoyl)lysine. Enzyme N6-(dihydrolipoyl)lysine + NAD+ <=> Enzyme N6-(lipoyl)lysine + NADH + H+ (R07618, EC 1.8.1.4). Catalysed by dihydrolipoyl dehydrogenase: lpdA (VX159_01140), lpdA (VX159_10470).
4. Succinyl-CoA <=> Succinate. ATP + Succinate + CoA <=> ADP + Orthophosphate + Succinyl-CoA (R00405, EC 6.2.1.5). Catalysed by succinyl-CoA synthetase alpha subunit: sucD (VX159_12430); succinyl-CoA synthetase beta subunit: sucC (VX159_12435).
5. Succinate <=> Fumarate. Quinone + Succinate <=> Hydroquinone + Fumarate (R02164, EC 1.3.5.1). Catalysed by succinate dehydrogenase flavoprotein subunit: sdhA (VX159_10500); succinate dehydrogenase cytochrome b subunit: sdhC (VX159_10510); succinate dehydrogenase membrane anchor subunit: sdhD (VX159_10505).
6. Fumarate <=> (S)-Malate. Reaction R01082.
7. (S)-Malate => Oxaloacetate. Reaction R00342 or R00361.

Pyruvate oxidation, pyruvate => acetyl-CoA (module M00307, complete in this genome)
1. Pyruvate + Thiamin diphosphate => 2-(alpha-Hydroxyethyl)thiamine diphosphate. Pyruvate + Thiamin diphosphate <=> 2-(alpha-Hydroxyethyl)thiamine diphosphate + CO2 (R00014, EC 1.2.4.1). Catalysed by pyruvate dehydrogenase E1 component: aceE (VX159_01150).
2. 2-(alpha-Hydroxyethyl)thiamine diphosphate + Enzyme N6-(lipoyl)lysine <=> [Dihydrolipoyllysine-residue acetyltransferase] S-acetyldihydrolipoyllysine + Thiamin diphosphate (R03270, EC 1.2.4.1). Catalysed by pyruvate dehydrogenase E1 component: aceE.
3. [Dihydrolipoyllysine-residue acetyltransferase] S-acetyldihydrolipoyllysine <=> Acetyl-CoA + Enzyme N6-(dihydrolipoyl)lysine. Acetyl-CoA + Enzyme N6-(dihydrolipoyl)lysine <=> CoA + [Dihydrolipoyllysine-residue acetyltransferase] S-acetyldihydrolipoyllysine (R02569, EC 2.3.1.12). Catalysed by pyruvate dehydrogenase E2 component (dihydrolipoyllysine-residue acetyltransferase): aceF (VX159_01145).
- Alternative to steps 1-3: Pyruvate => Acetyl-CoA. Pyruvate + CoA + NAD+ <=> Acetyl-CoA + CO2 + NADH + H+ (R00209, EC 1.2.1.104). Catalysed by pyruvate dehydrogenase E1 component: aceE; dihydrolipoyl dehydrogenase: lpdA; pyruvate dehydrogenase E2 component (dihydrolipoyllysine-residue acetyltransferase): aceF.
4. Enzyme N6-(dihydrolipoyl)lysine <=> Enzyme N6-(lipoyl)lysine. Reaction R07618 (lpdA), as in step 3 of module M00011.

Citrate cycle, first carbon oxidation, oxaloacetate => 2-oxoglutarate (module M00010, complete in this genome)
1. Oxaloacetate + Acetyl-CoA <=> Citrate. Citrate + CoA <=> Acetyl-CoA + H2O + Oxaloacetate (R00351, EC 2.3.3.1). Catalysed by citrate synthase: gltA (VX159_10485).
2. Citrate <=> Isocitrate. Citrate <=> cis-Aconitate + H2O (R01325, EC 4.2.1.3). Catalysed by aconitate hydratase 2 / 2-methylisocitrate dehydratase: acnB (VX159_05255). Then: Isocitrate <=> cis-Aconitate + H2O (R01900, EC 4.2.1.3). Catalysed by aconitate hydratase 2 / 2-methylisocitrate dehydratase: acnB. Alternatively: Citrate <=> Isocitrate (R01324, EC 4.2.1.3). Catalysed by aconitate hydratase 2 / 2-methylisocitrate dehydratase: acnB.
3. Isocitrate => 2-Oxoglutarate. Reaction R01899 then R00268 or R00267 or R00709.

Modules complete in this genome
- Citrate cycle, first carbon oxidation, oxaloacetate => 2-oxoglutarate (M00010)
- Citrate cycle, second carbon oxidation, 2-oxoglutarate => oxaloacetate (M00011)
- Gluconeogenesis, oxaloacetate => fructose-6P (M00003)
- Pyruvate oxidation, pyruvate => acetyl-CoA (M00307)
